# Cell wall organisation > cutin and suberin > cuticular lipid formation > acyl-reduction pathway > wax ester synthase and diacylglycerol acyltransferase

Organism: Eragrostis curvula
Source: MapMan bin assignment (PLAZA 5.0)

Genes assigned to this bin (9):
EJB05_55560, EJB05_53998, EJB05_17402, EJB05_16843, EJB05_57323, EJB05_44288, EJB05_55558, EJB05_06240, EJB05_06246

Identifier: 21.9.1.6.2
Parent bin: Cell wall organisation > cutin and suberin > cuticular lipid formation > acyl-reduction pathway
